MapMan bin: Protein biosynthesis > ribosome biogenesis > rRNA biosynthesis > post-transcriptional rRNA modification > methylation > C/D small nucleolar ribonucleoprotein (snoRNP) rRNA methylation complex
Species: Populus trichocarpa
Database: MapMan bin assignment (PLAZA 5.0)
Identifier: 17.1.1.2.1.5
Parent bin: Protein biosynthesis > ribosome biogenesis > rRNA biosynthesis > post-transcriptional rRNA modification > methylation
Child terms with annotated genes: Protein biosynthesis > ribosome biogenesis > rRNA biosynthesis > post-transcriptional rRNA modification > methylation > C/D small nucleolar ribonucleoprotein (snoRNP) rRNA methylation complex > methyltransferase component Nop1/fibrillarin (3); Protein biosynthesis > ribosome biogenesis > rRNA biosynthesis > post-transcriptional rRNA modification > methylation > C/D small nucleolar ribonucleoprotein (snoRNP) rRNA methylation complex > snoRNP scaffold component Nop56 (2); Protein biosynthesis > ribosome biogenesis > rRNA biosynthesis > post-transcriptional rRNA modification > methylation > C/D small nucleolar ribonucleoprotein (snoRNP) rRNA methylation complex > snoRNP scaffold component Nop58 (2); Protein biosynthesis > ribosome biogenesis > rRNA biosynthesis > post-transcriptional rRNA modification > methylation > C/D small nucleolar ribonucleoprotein (snoRNP) rRNA methylation complex > component Snu13 (2); Protein biosynthesis > ribosome biogenesis > rRNA biosynthesis > post-transcriptional rRNA modification > methylation > C/D small nucleolar ribonucleoprotein (snoRNP) rRNA methylation complex > auxiliary assembly component NUFIP (2)

Protein biosynthesis > ribosome biogenesis > rRNA biosynthesis > post-transcriptional rRNA modification > methylation > C/D small nucleolar ribonucleoprotein (snoRNP) rRNA methylation complex > methyltransferase component Nop1/fibrillarin (3):
LOC7484920 LOC7474066 LOC7473260

Protein biosynthesis > ribosome biogenesis > rRNA biosynthesis > post-transcriptional rRNA modification > methylation > C/D small nucleolar ribonucleoprotein (snoRNP) rRNA methylation complex > snoRNP scaffold component Nop56 (2):
LOC7454542, LOC7454698

Protein biosynthesis > ribosome biogenesis > rRNA biosynthesis > post-transcriptional rRNA modification > methylation > C/D small nucleolar ribonucleoprotein (snoRNP) rRNA methylation complex > snoRNP scaffold component Nop58 (2):
- LOC18098893 (probable nucleolar protein 5-1)
- LOC7473909 (probable nucleolar protein 5-2)

Protein biosynthesis > ribosome biogenesis > rRNA biosynthesis > post-transcriptional rRNA modification > methylation > C/D small nucleolar ribonucleoprotein (snoRNP) rRNA methylation complex > component Snu13 (2):
LOC7467445 LOC18104497

Protein biosynthesis > ribosome biogenesis > rRNA biosynthesis > post-transcriptional rRNA modification > methylation > C/D small nucleolar ribonucleoprotein (snoRNP) rRNA methylation complex > auxiliary assembly component NUFIP (2):
- LOC7486858 (uncharacterized LOC7486858)
- LOC7469503 (uncharacterized LOC7469503)
